L-arginine degradation via AST pathway in Allopontixanthobacter sediminis

Class: Amino-acid degradation. Proteins placed by automatic annotation (unreviewed entries).

Sub-pathway: L-glutamate and succinate from L-arginine
Step 2 of 5: N-succinylarginine dihydrolase (EC 3.5.3.23). Genes: astB (GRI65_01580, A0A845B0E5)
  N(2)-succinyl-L-arginine + 2 H2O + 2 H(+) = N(2)-succinyl-L-ornithine + 2 NH4(+) + CO2 [RHEA:19533]
